A KEGG organism pathway
Organism: Phascolarctos cinereus (koala) (Eukaryotes > Animals > Mammals > other Metatheria)
The steps and any description are KEGG's general ones. This genome's genes are matched to them by orthology.

Reaction sequence 1:
(1) GTP => Formamidopyrimidine nucleoside triphosphate. GTP + H2O <=> Formamidopyrimidine nucleoside triphosphate (R00428, EC 3.5.4.16). Catalysed by GTP cyclohydrolase IA: GCH1 (110211765).
(2) Formamidopyrimidine nucleoside triphosphate => 2,5-Diaminopyrimidine nucleoside triphosphate. Formamidopyrimidine nucleoside triphosphate + H2O <=> 2,5-Diaminopyrimidine nucleoside triphosphate + Formate (R05046, EC 3.5.4.16). Catalysed by GTP cyclohydrolase IA: GCH1.
(3) 2,5-Diaminopyrimidine nucleoside triphosphate <=> 2,5-Diamino-6-(5'-triphosphoryl-3',4'-trihydroxy-2'-oxopentyl)-amino-4-oxopyrimidine (R05048, EC 3.5.4.16). Catalysed by GTP cyclohydrolase IA: GCH1.
(4) 2,5-Diamino-6-(5'-triphosphoryl-3',4'-trihydroxy-2'-oxopentyl)-amino-4-oxopyrimidine => 7,8-Dihydroneopterin 3'-triphosphate. 7,8-Dihydroneopterin 3'-triphosphate + H2O <=> 2,5-Diamino-6-(5'-triphosphoryl-3',4'-trihydroxy-2'-oxopentyl)-amino-4-oxopyrimidine (R04639, EC 3.5.4.16). Catalysed by GTP cyclohydrolase IA: GCH1.
(5) 7,8-Dihydroneopterin 3'-triphosphate => 6-Pyruvoyltetrahydropterin. 7,8-Dihydroneopterin 3'-triphosphate <=> 6-Pyruvoyltetrahydropterin + Triphosphate (R04286, EC 4.2.3.12). Catalysed by 6-pyruvoyltetrahydropterin/6-carboxytetrahydropterin synthase: PTS (110210671).
(6) 6-Pyruvoyltetrahydropterin => Tetrahydrobiopterin. Tetrahydrobiopterin + 2 NADP+ <=> 6-Pyruvoyltetrahydropterin + 2 NADPH + 2 H+ (R08208, EC 1.1.1.153). Catalysed by sepiapterin reductase: SPR (110218401), 110218402.

Reaction sequence 2:
(1) GTP => (8S)-3',8-Cyclo-7,8-dihydroguanosine 5'-triphosphate. GTP + S-Adenosyl-L-methionine + Reduced acceptor <=> (8S)-3',8-Cyclo-7,8-dihydroguanosine 5'-triphosphate + 5'-Deoxyadenosine + L-Methionine + Acceptor (R09394, EC 4.1.99.22). Catalysed by GTP 3',8-cyclase / cyclic pyranopterin monophosphate synthase: MOCS1 (110217256).
(2) (8S)-3',8-Cyclo-7,8-dihydroguanosine 5'-triphosphate => Precursor Z. (8S)-3',8-Cyclo-7,8-dihydroguanosine 5'-triphosphate + H2O <=> Precursor Z + Diphosphate (R11372, EC 4.6.1.17). Catalysed by GTP 3',8-cyclase / cyclic pyranopterin monophosphate synthase: MOCS1.
(3) Precursor Z => Molybdopterin. Precursor Z + 2 Thiocarboxy-[sulfur-carrier protein] <=> Molybdopterin + 2 Sulfur-carrier protein (R09395, EC 2.8.1.12). Catalysed by molybdopterin synthase catalytic subunit: MOCS2 (110215448).
(4) Molybdopterin => Adenylated molybdopterin. ATP + Molybdopterin <=> Diphosphate + Adenylated molybdopterin (R09726, EC 2.7.7.75). Catalysed by gephyrin: GPHN (110220693).
(5) Adenylated molybdopterin => Molybdoenzyme molybdenum cofactor. Adenylated molybdopterin + Molybdate <=> Molybdoenzyme molybdenum cofactor + AMP + H2O (R09735, EC 2.10.1.1). Catalysed by gephyrin: GPHN.

Reaction sequence 3 (genes listed for only part of it):
(1) GTP => Formamidopyrimidine nucleoside triphosphate. Reaction R00428 (GCH1), as in step 1 of reaction sequence 1.
(2) Formamidopyrimidine nucleoside triphosphate => 2,5-Diaminopyrimidine nucleoside triphosphate. Reaction R05046 (GCH1), as in step 2 of reaction sequence 1.
(3) 2,5-Diaminopyrimidine nucleoside triphosphate => 2,5-Diamino-6-(5'-triphosphoryl-3',4'-trihydroxy-2'-oxopentyl)-amino-4-oxopyrimidine. Reaction R05048 (GCH1), as in step 3 of reaction sequence 1.
(4) 2,5-Diamino-6-(5'-triphosphoryl-3',4'-trihydroxy-2'-oxopentyl)-amino-4-oxopyrimidine => 7,8-Dihydroneopterin 3'-triphosphate. Reaction R04639 (GCH1), as in step 4 of reaction sequence 1.
(5) 7,8-Dihydroneopterin 3'-triphosphate => Dihydroneopterin phosphate. Reaction R04638. No gene is listed for this step.
(6) Dihydroneopterin phosphate => 7,8-Dihydroneopterin. Reaction R04621. No gene is listed for this step.
Alternative to steps 5-6: 7,8-Dihydroneopterin 3'-triphosphate => 7,8-Dihydroneopterin. 7,8-Dihydroneopterin 3'-triphosphate + 3 H2O <=> 7,8-Dihydroneopterin + 3 Orthophosphate (R04620, EC 3.1.3.1). Catalysed by alkaline phosphatase: ALPI (110204634), ALPL (110198746).
(7) 7,8-Dihydroneopterin => 6-(Hydroxymethyl)-7,8-dihydropterin. Reaction R03504. No gene is listed for this step.
(8) 6-(Hydroxymethyl)-7,8-dihydropterin => 6-Hydroxymethyl-7,8-dihydropterin diphosphate. Reaction R03503. No gene is listed for this step.
(9) From the product of step 7: 6-(Hydroxymethyl)-7,8-dihydropterin => Dihydropteroate. Reaction R03066. No gene is listed for this step.
(10) From the product of step 8: 6-Hydroxymethyl-7,8-dihydropterin diphosphate => Dihydropteroate. Reaction R03067. No gene is listed for this step.
(11) Dihydropteroate => Dihydrofolate. ATP + Dihydropteroate + L-Glutamate <=> ADP + Orthophosphate + Dihydrofolate (R02237, EC 6.3.2.17). Catalysed by folylpolyglutamate synthase: FPGS (110193684).
(12) Dihydrofolate <=> Tetrahydrofolate. Tetrahydrofolate + NAD+ <=> Dihydrofolate + NADH + H+ (R00936, EC 1.5.1.3). Catalysed by dihydrofolate reductase: DHFR (110222574). Alternatively: Tetrahydrofolate + NADP+ <=> Dihydrofolate + NADPH + H+ (R00939, EC 1.5.1.3). Catalysed by dihydrofolate reductase: DHFR.

Further reactions:
7,8-Dihydroneopterin 3'-triphosphate => 6-Carboxy-5,6,7,8-tetrahydropterin. 7,8-Dihydroneopterin 3'-triphosphate + H2O <=> 6-Carboxy-5,6,7,8-tetrahydropterin + Acetaldehyde + Triphosphate (R09959, EC 4.1.2.50). Catalysed by 6-pyruvoyltetrahydropterin/6-carboxytetrahydropterin synthase: PTS.
Dihydrofolate <=> Folate. Dihydrofolate + NAD+ <=> Folate + NADH + H+ (R02235, EC 1.5.1.3). Catalysed by dihydrofolate reductase: DHFR.
Folate => Tetrahydrofolate. Tetrahydrofolate + 2 NAD+ <=> Folate + 2 NADH + 2 H+ (R00937, EC 1.5.1.3). Catalysed by dihydrofolate reductase: DHFR.
Tetrahydrofolate <=> THF-L-glutamate. ATP + Tetrahydrofolate + L-Glutamate <=> ADP + Orthophosphate + THF-L-glutamate (R00942, EC 6.3.2.17). Catalysed by folylpolyglutamate synthase: FPGS.
Folate => Tetrahydrofolate. Tetrahydrofolate + 2 NADP+ <=> Folate + 2 NADPH + 2 H+ (R00940, EC 1.5.1.3). Catalysed by dihydrofolate reductase: DHFR.
Dihydrofolate <=> Folate. Dihydrofolate + NADP+ <=> Folate + NADPH + H+ (R02236, EC 1.5.1.3). Catalysed by dihydrofolate reductase: DHFR.
6-Pyruvoyltetrahydropterin => 6-Lactoyl-5,6,7,8-tetrahydropterin. 6-Lactoyl-5,6,7,8-tetrahydropterin + NADP+ <=> 6-Pyruvoyltetrahydropterin + NADPH + H+ (R04285, EC 1.1.1.184, 1.1.1.21). Catalysed by aldehyde reductase: AKR1B1 (110219188); carbonyl reductase 1: 110214881, 110214859, 110214882, 110214894.
6-Lactoyl-5,6,7,8-tetrahydropterin => Tetrahydrobiopterin. Tetrahydrobiopterin + NADP+ <=> 6-Lactoyl-5,6,7,8-tetrahydropterin + NADPH + H+ (R01813, EC 1.1.1.153). Catalysed by sepiapterin reductase: SPR, 110218402.
Tetrahydrobiopterin => 4a-Hydroxytetrahydrobiopterin. L-Phenylalanine + Tetrahydrobiopterin + Oxygen <=> L-Tyrosine + 4a-Hydroxytetrahydrobiopterin (R07211, EC 1.14.16.1). Catalysed by phenylalanine-4-hydroxylase: PAH (110205656).
4a-Hydroxytetrahydrobiopterin => Dihydrobiopterin. 4a-Hydroxytetrahydrobiopterin <=> Dihydrobiopterin + H2O (R04734, EC 4.2.1.96). Catalysed by 4a-hydroxytetrahydrobiopterin dehydratase: PCBD2 (110211740), PCBD1 (110214061).
Dihydrobiopterin <=> Tetrahydrobiopterin. Dihydrobiopterin + NADH + H+ <=> Tetrahydrobiopterin + NAD+ (R01793, EC 1.5.1.34). Catalysed by dihydropteridine reductase: QDPR (110212720).
Tetrahydrobiopterin => 4a-Hydroxytetrahydrobiopterin. L-Tyrosine + Tetrahydrobiopterin + Oxygen <=> 3,4-Dihydroxy-L-phenylalanine + 4a-Hydroxytetrahydrobiopterin (R07212, EC 1.14.16.2). Catalysed by tyrosine 3-monooxygenase: TH (110197189), 110205577.
Tetrahydrobiopterin => 4a-Hydroxytetrahydrobiopterin. L-Tryptophan + Tetrahydrobiopterin + Oxygen <=> 5-Hydroxy-L-tryptophan + 4a-Hydroxytetrahydrobiopterin (R07213, EC 1.14.16.4). Catalysed by tryptophan 5-monooxygenase: TPH1 (110221097), TPH2 (110195961).
Dihydrobiopterin <=> Tetrahydrobiopterin. Dihydrobiopterin + NADPH + H+ <=> Tetrahydrobiopterin + NADP+ (R01794, EC 1.5.1.34). Catalysed by dihydropteridine reductase: QDPR.
7,8-Dihydrobiopterin => Tetrahydrobiopterin. Tetrahydrobiopterin + NADP+ <=> 7,8-Dihydrobiopterin + NADPH + H+ (R11765, EC 1.5.1.3). Catalysed by dihydrofolate reductase: DHFR.
Sepiapterin => 7,8-Dihydrobiopterin. 7,8-Dihydrobiopterin + NADP+ <=> Sepiapterin + NADPH + H+ (R02975, EC 1.1.1.153, 1.1.1.184). Catalysed by sepiapterin reductase: SPR, 110218402; carbonyl reductase 1: 110214881, 110214859, 110214882, 110214894.
6-Pyruvoyltetrahydropterin => 6-(1'-Hydroxy-2'-oxopropyl)-tetrahydropterin. 6-(1'-Hydroxy-2'-oxopropyl)-tetrahydropterin + NADP+ <=> 6-Pyruvoyltetrahydropterin + NADPH + H+ (R11763, EC 1.1.1.153). Catalysed by sepiapterin reductase: SPR, 110218402.
6-(1'-Hydroxy-2'-oxopropyl)-tetrahydropterin => Tetrahydrobiopterin. Tetrahydrobiopterin + NADP+ <=> 6-(1'-Hydroxy-2'-oxopropyl)-tetrahydropterin + NADPH + H+ (R11764, EC 1.1.1.21). Catalysed by aldehyde reductase: AKR1B1.
Molybdoenzyme molybdenum cofactor => Thio-molybdenum cofactor. Molybdoenzyme molybdenum cofactor + L-Cysteine + Reduced acceptor + H+ <=> Thio-molybdenum cofactor + L-Alanine + H2O + Acceptor (R11583, EC 2.8.1.9). Catalysed by molybdenum cofactor sulfurtransferase: MOCOS (110207936).
THF-polyglutamate <=> THF-polyglutamate. ATP + THF-polyglutamate(n) + L-Glutamate <=> ADP + Orthophosphate + THF-polyglutamate(n+1) (R04241, EC 6.3.2.17). Catalysed by folylpolyglutamate synthase: FPGS.
THF-polyglutamate => Tetrahydrofolate. THF-polyglutamate + (n-1) H2O <=> Tetrahydrofolate + (n-1) L-Glutamate (R04242, EC 3.4.19.9). Catalysed by gamma-glutamyl hydrolase: GGH (110219063).

Compounds on the reference map, across all species:
GTP; Tetrahydrofolate; 5-Phospho-alpha-D-ribose 1-diphosphate; 4-Hydroxybenzoate; Chorismate; Glycolaldehyde; Dihydrobiopterin; Tetrahydrobiopterin; Dihydrofolate; Folate; 4-Aminobenzoate; Sepiapterin; Dihydropteroate; 5,6,7,8-Tetrahydromethanopterin; 6-(Hydroxymethyl)-7,8-dihydropterin; 2,5-Diamino-6-(5-phospho-D-ribosylamino)pyrimidin-4(3H)-one; Pyrimidodiazepine; 7,8-Dihydrobiopterin; THF-polyglutamate; 6-Pyruvoyltetrahydropterin; 6-Lactoyl-5,6,7,8-tetrahydropterin; 6-Hydroxymethyl-7,8-dihydropterin diphosphate; 7,8-Dihydroneopterin; 7,8-Dihydroneopterin 3'-triphosphate; Formamidopyrimidine nucleoside triphosphate; 2,5-Diaminopyrimidine nucleoside triphosphate; Molybdopterin; Dihydroneopterin phosphate; Neopterin; 7,8-Dihydromethanopterin; 2,5-Diamino-6-(5'-triphosphoryl-3',4'-trihydroxy-2'-oxopentyl)-amino-4-oxopyrimidine; Biopterin; THF-L-glutamate; 4-Amino-4-deoxychorismate; 4a-Hydroxytetrahydrobiopterin; 7-Cyano-7-carbaguanine; 7-Aminomethyl-7-carbaguanine; Molybdoenzyme molybdenum cofactor; Precursor Z; Tetrahydrosarcinapterin; Adenylated molybdopterin; Guanylyl molybdenum cofactor; 6-Carboxy-5,6,7,8-tetrahydropterin; 7-Carboxy-7-carbaguanine; L-threo-Tetrahydrobiopterin; 4-(beta-D-Ribofuranosyl)aniline 5'-phosphate; N-[(7,8-Dihydropterin-6-yl)methyl]-4-(beta-D-ribofuranosyl)aniline 5'-phosphate; 7,8-Dihydroneopterin 2'-phosphate; 7,8-Dihydroneopterin 2',3'-cyclic phosphate; 5,6,7,8-Tetrahydromonapterin; 7,8-Dihydromonapterin; 7,8-Dihydroxanthopterin; 7,8-Dihydromonapterin 3'-triphosphate; 4-(beta-D-Ribofuranosyl)phenol 5'-phosphate; (8S)-3',8-Cyclo-7,8-dihydroguanosine 5'-triphosphate; Cytidylyl molybdenum cofactor; Thio-molybdenum cofactor; 6-(1'-Hydroxy-2'-oxopropyl)-tetrahydropterin

Name of this pathway: Folate biosynthesis - Phascolarctos cinereus (koala)
KEGG pathway pcw00790
Class: Metabolism > Metabolism of cofactors and vitamins

Modules complete in this genome:
Tetrahydrobiopterin biosynthesis, GTP => BH4 (M00842)
Molybdenum cofactor biosynthesis, GTP => molybdenum cofactor (M00880)

Related pathways:
Purine metabolism; Phenylalanine, tyrosine and tryptophan biosynthesis; One carbon pool by folate
